3-deoxy-D-manno-octulosonate biosynthesis in Halobacteriovorax marinus SJ

Class: Carbohydrate biosynthesis. Proteins placed by automatic annotation (unreviewed entries).

Sub-pathway: 3-deoxy-D-manno-octulosonate from D-ribulose 5-phosphate
Step 2 of 3: 3-deoxy-8-phosphooctulonate synthase (EC 2.5.1.55). Genes: kdsA (BMS_2533, E1X5K2)
  D-arabinose 5-phosphate + phosphoenolpyruvate + H2O = 3-deoxy-alpha-D-manno-2-octulosonate-8-phosphate + phosphate [RHEA:14053]
